GABA B receptor activation

Organism: Dictyostelium discoideum
Source: Reactome R-DDI-977444; GO: chemical synaptic transmission (GO:0007268)

Inferred computationally, by protein orthology, from the curated human pathway; names of forms and residue numbers follow that pathway's proteins.

Evidence (PubMed): 20655485

Parent pathway: GABA receptor activation
Contains the pathways:
- Activation of GABAB receptors

Steps:

1. GABAB heterodimeric receptor binds GABA
Reaction: GABA [extracellular region] + GABBR1:GABBR2 [plasma membrane] => GABBR1:GABBR2:GABA [plasma membrane]
Where:
  GABA = gamma-aminobutyric acid zwitterion
  GABBR1:GABBR2 = complex of Homologues of GABBR1, Homologues of GABBR2
  Homologues of GABBR1 = any of grlE(20-961), grlP(20-961), grlQ(20-961)
  Homologues of GABBR2 = any of grlE(42-941), grlP(42-941), grlQ(42-941)
  GABBR1:GABBR2:GABA = complex of GABA, GABBR1:GABBR2
Evidence (PubMed): 9872316, 11121889, 9844003

Members (sub-pathways included) (17): acaA, gbqA, gpaA, gpaB, gpaC, gpaD, gpaE, gpaF, gpaG, gpaH, gpaI, gpaJ, gpaK, gpaL, grlE, grlP, grlQ